# Flagellar assembly - Oxalobacter formigenes
KEGG pathway ofo02040
Organism: Oxalobacter formigenes (Prokaryotes > Bacteria > Betaproteobacteria > Oxalobacter)
Derived from the reference map by orthology, which does not show that the pathway is active here.
Class: Cellular Processes > Cell motility

Genes
- rpoD (BRW83_0800): RNA polymerase sigma factor RpoD [K03086]
- rpoN (BRW83_0707): RNA polymerase sigma-54 factor [K03092]
